EMBL GEMs Sphaerochaeta globosa str Buddy: 4 hydroxyphenylacetate catabolism
Organism: Sphaerochaeta globosa str Buddy
5 reactions and 1 gene.
The model file names no subsystems; reactions are grouped by the subsystem or pathway that their identifiers have in BiGG, VMH, KEGG or MetaCyc, so a group may be only a fragment of its pathway.

1. 4 hydroxyphenylacetate 3 monooxygenase nadh, EC 1.14.14.9
   H+ + NADH + O2 + 4-Hydroxyphenylacetate → H2O + NAD+ + 3-4-Dihydroxyphenylacetate  (cytosol)

2. 3 4 dihydroxyphenylacetate 2 3 dioxygenase, EC 1.13.11.15
   O2 + 3-4-Dihydroxyphenylacetate → H+ + 2-Hydroxy-5-carboxymethylmuconate-Semialdehyde  (cytosol)

3. 4 carboxy 2 hydroxymuconate 6 semialdehyde dehydrogenase, EC 1.2.1.60
   H2O + NAD+ + 2-Hydroxy-5-carboxymethylmuconate-Semialdehyde → 2 H+ + NADH + 5-Carboxymethyl-2-hydroxymuconate  (cytosol)

4. 5 carboxymethyl 2 hydroxymuconate delta isomerase, EC 5.3.3.10
   5-Carboxymethyl-2-hydroxymuconate → 5-Carboxy-2-oxohept-3-enedioate  (cytosol)

5. 5 carboxy 2 oxohept 3 enedioate decarboxylation
   H+ + 5-Carboxy-2-oxohept-3-enedioate → CO2 + 2-Hydroxyhepta-2-4-dienedioate  (cytosol)
   Genes: WP_013605832.1